Pathway: Ether lipid metabolism - Ciconia boyciana (Oriental stork)
KEGG pathway cboy00565
Organism: Ciconia boyciana (Oriental stork) (Eukaryotes > Animals > Birds > other Neoaves)
Derived from the reference map by orthology, which does not show that the pathway is active here.
Only part of this genome's gene assignments is listed here.
Class: Metabolism > Lipid metabolism

Sulfoglycolipids biosynthesis, ceramide/1-alkyl-2-acylglycerol => sulfatide/seminolipid (module M00067, complete in this genome):
(1) N-Acylsphingosine => Galactosylceramide. UDP-alpha-D-galactose + N-Acylsphingosine <=> UDP + Galactosylceramide (R01500, EC 2.4.1.47). Catalysed by ceramide galactosyltransferase: UGT8 (140652022), 140655776.
(2) Galactosylceramide => Sulfatide. 3'-Phosphoadenylyl sulfate + Galactosylceramide <=> Adenosine 3',5'-bisphosphate + Sulfatide (R04017, EC 2.8.2.11). Catalysed by galactosylceramide sulfotransferase: GAL3ST1 (140659987).
(3) New starting compound: 1-Alkyl-2-acylglycerol => Galactosyl-1-alkyl-2-acylglycerol. 1-Alkyl-2-acylglycerol + UDP-alpha-D-galactose <=> Galactosyl-1-alkyl-2-acylglycerol + UDP (R10804, EC 2.4.1.47). Catalysed by ceramide galactosyltransferase: UGT8, 140655776.
(4) Galactosyl-1-alkyl-2-acylglycerol => Seminolipid. 3'-Phosphoadenylyl sulfate + Galactosyl-1-alkyl-2-acylglycerol <=> Adenosine 3',5'-bisphosphate + Seminolipid (R10805, EC 2.8.2.11). Catalysed by galactosylceramide sulfotransferase: GAL3ST1.

Further reactions:
* 1-(1-Alkenyl)-sn-glycero-3-phosphocholine => sn-Glycero-3-phosphocholine. 1-(1-Alkenyl)-sn-glycero-3-phosphocholine + H2O <=> Aldehyde + sn-Glycero-3-phosphocholine (R02745, EC 3.3.2.2). Catalysed by alkenylglycerophosphocholine hydrolase: TMEM86A (140653445).
* sn-Glycero-3-phosphoethanolamine => 1-(1-Alkenyl)-sn-glycero-3-phosphoethanolamine. 1-(1-Alkenyl)-sn-glycero-3-phosphoethanolamine + H2O <=> Aldehyde + sn-Glycero-3-phosphoethanolamine (R03415, EC 3.3.2.2). Catalysed by alkenylglycerophosphocholine hydrolase: TMEM86A.
* O-1-Alk-1-enyl-2-acyl-sn-glycero-3-phosphoethanolamine => 1-(1-Alkenyl)-sn-glycero-3-phosphoethanolamine. O-1-Alk-1-enyl-2-acyl-sn-glycero-3-phosphoethanolamine + H2O <=> 1-(1-Alkenyl)-sn-glycero-3-phosphoethanolamine + Carboxylate (R07379, EC 3.1.1.4). Catalysed by secretory phospholipase A2: 140646895, PLA2G12A (140652359), PLA2G12B (140655890), PLA2G10 (140658885), PLA2G1B (140660025), PLA2G3 (140660029), PROCA1 (140660889), 140661598, 140661599, 140661628, 140661727; phospholipase B1, membrane-associated: PLB1 (140649900); cytosolic phospholipase A2: 140652926, 140652930; calcium-independent phospholipase A2: PLA2G6 (140655183).
* 1-(1-Alkenyl)-sn-glycero-3-phosphoethanolamine => 1-(1-Alkenyl)-sn-glycerol. 1-(1-Alkenyl)-sn-glycero-3-phosphoethanolamine + H2O <=> 1-(1-Alkenyl)-sn-glycerol + Ethanolamine phosphate (R07380, EC 3.1.4.-). Catalysed by ectonucleotide pyrophosphatase/phosphodiesterase family member 6: ENPP6 (140652098).
* 1-(1-Alkenyl)-sn-glycero-3-phosphoethanolamine => 1-(1-Alkenyl)-sn-glycero-3-phosphate. 1-(1-Alkenyl)-sn-glycero-3-phosphoethanolamine + H2O <=> 1-(1-Alkenyl)-sn-glycero-3-phosphate + Ethanolamine (R07388, EC 3.1.4.39). Catalysed by ectonucleotide pyrophosphatase/phosphodiesterase family member 2: ENPP2 (140646837); lysophospholipase D: GDPD3 (140645634), GDPD1 (140660918).
* O-1-Alk-1-enyl-2-acyl-sn-glycero-3-phosphoethanolamine <=> 1-Alkenyl-2-acylglycerol. O-1-Alk-1-enyl-2-acyl-sn-glycero-3-phosphoethanolamine + CMP <=> 1-Alkenyl-2-acylglycerol + CDP-ethanolamine (R07384, EC 2.7.8.1). Catalysed by ethanolaminephosphotransferase: 140647671, SELENOI (140650162); choline/ethanolamine phosphotransferase: CEPT1 (140643304).
* O-1-Alk-1-enyl-2-acyl-sn-glycero-3-phosphoethanolamine => 2-Acyl-1-(1-alkenyl)-sn-glycero-3-phosphate. O-1-Alk-1-enyl-2-acyl-sn-glycero-3-phosphoethanolamine + H2O <=> 2-Acyl-1-(1-alkenyl)-sn-glycero-3-phosphate + Ethanolamine (R07385, EC 3.1.4.4). Catalysed by phospholipase D1/2: PLD1 (140653823); phospholipase D3/4: PLD3 (140645432), PLD4 (140653272).
* 1-Alkyl-2-acetyl-sn-glycerol => 2-Acetyl-1-alkyl-sn-glycero-3-phosphocholine. CDP-choline + 1-Alkyl-2-acetyl-sn-glycerol <=> CMP + 2-Acetyl-1-alkyl-sn-glycero-3-phosphocholine (R04321, EC 2.7.8.2). Catalysed by diacylglycerol cholinephosphotransferase: CHPT1 (140656207); choline/ethanolamine phosphotransferase: CEPT1.
* 2-Acetyl-1-alkyl-sn-glycero-3-phosphocholine => 1-Organyl-2-lyso-sn-glycero-3-phosphocholine. 2-Acetyl-1-alkyl-sn-glycero-3-phosphocholine + H2O <=> 1-Organyl-2-lyso-sn-glycero-3-phosphocholine + Acetate (R04452, EC 3.1.1.47). Catalysed by platelet-activating factor acetylhydrolase: PLA2G7 (140650267), PAFAH2 (140662139); platelet-activating factor acetylhydrolase IB subunit alpha: PAFAH1B1 (140660691); platelet-activating factor acetylhydrolase IB subunit beta/gamma: PAFAH1B2 (140661797).
* 1-Organyl-2-lyso-sn-glycero-3-phosphocholine => 2-Acetyl-1-alkyl-sn-glycero-3-phosphocholine. Acetyl-CoA + 1-Organyl-2-lyso-sn-glycero-3-phosphocholine <=> CoA + 2-Acetyl-1-alkyl-sn-glycero-3-phosphocholine (R03437, EC 2.3.1.67). Catalysed by lysophosphatidylcholine acyltransferase / lyso-PAF acetyltransferase: LPCAT1 (140647852), LPCAT2 (140656633).
* 1-Organyl-2-lyso-sn-glycero-3-phosphocholine => 1-Radyl-2-acyl-sn-glycero-3-phosphocholine. Acyl-CoA + 1-Organyl-2-lyso-sn-glycero-3-phosphocholine <=> CoA + 1-Radyl-2-acyl-sn-glycero-3-phosphocholine (R03438, EC 2.3.1.23). Catalysed by lysophosphatidylcholine acyltransferase / lyso-PAF acetyltransferase: LPCAT1, LPCAT2.
* 1-Radyl-2-acyl-sn-glycero-3-phosphocholine => 1-Organyl-2-lyso-sn-glycero-3-phosphocholine. 1-Radyl-2-acyl-sn-glycero-3-phosphocholine + H2O <=> 1-Organyl-2-lyso-sn-glycero-3-phosphocholine + Carboxylate (R07387, EC 3.1.1.4). Catalysed by secretory phospholipase A2: 140646895, PLA2G12A, PLA2G12B, PLA2G10, PLA2G1B, PLA2G3, PROCA1, 140661598, 140661599, 140661628, 140661727; phospholipase B1, membrane-associated: PLB1; cytosolic phospholipase A2: 140652926, 140652930; calcium-independent phospholipase A2: PLA2G6.
* 2-Acyl-1-alkyl-sn-glycero-3-phosphate => 1-Alkyl-2-acylglycerol. 2-Acyl-1-alkyl-sn-glycero-3-phosphate + H2O <=> 1-Alkyl-2-acylglycerol + Orthophosphate (R04162, EC 3.1.3.4). Catalysed by phospholipid phosphatase: PLPP2 (140643616), PLPP1 (140650646), 140650769, PLPP3 (140654320).
* 1-Alkyl-2-acylglycerol => 1-Alkyl-2-acylglycerophosphoethanolamine. CDP-ethanolamine + 1-Alkyl-2-acylglycerol <=> CMP + 1-Alkyl-2-acylglycerophosphoethanolamine (R06364, EC 2.7.8.1). Catalysed by ethanolaminephosphotransferase: 140647671, SELENOI; choline/ethanolamine phosphotransferase: CEPT1.
* 1-Alkyl-2-acylglycerophosphoethanolamine => O-1-Alk-1-enyl-2-acyl-sn-glycero-3-phosphoethanolamine. 1-Alkyl-2-acylglycerophosphoethanolamine + 2 Ferrocytochrome b5 + Oxygen + 2 H+ <=> O-1-Alk-1-enyl-2-acyl-sn-glycero-3-phosphoethanolamine + 2 Ferricytochrome b5 + 2 H2O (R04571, EC 1.14.19.77). Catalysed by plasmanylethanolamine desaturase: PEDS1 (140659669).
* 1-Alkyl-2-acylglycerol => 1-Radyl-2-acyl-sn-glycero-3-phosphocholine. 1-Alkyl-2-acylglycerol + CDP-choline <=> 1-Radyl-2-acyl-sn-glycero-3-phosphocholine + CMP (R07389, EC 2.7.8.2). Catalysed by diacylglycerol cholinephosphotransferase: CHPT1; choline/ethanolamine phosphotransferase: CEPT1.
* Acylglycerone phosphate => O-Alkylglycerone phosphate. Acylglycerone phosphate + Long-chain alcohol <=> O-Alkylglycerone phosphate + Long-chain acid anion (R04311, EC 2.5.1.26). Catalysed by alkyldihydroxyacetonephosphate synthase: AGPS (140657473).

Modules complete in this genome:
* Sulfoglycolipids biosynthesis, ceramide/1-alkyl-2-acylglycerol => sulfatide/seminolipid (M00067)
